External stimuli response > temperature > heat response > cytosolic chaperone (Hsp101)
Populus trichocarpa, MapMan bin assignment (PLAZA 5.0)

Identifier: 26.4.2.3
Parent bin: External stimuli response > temperature > heat response

Genes assigned to this bin (2):
- LOC18105736 (chaperone protein ClpB1)
- LOC18105737 (chaperone protein ClpB1)
